Fructose and mannose metabolism in Granulicatella adiacens ATCC 49175
Subsystem of AGORA2 Granulicatella adiacens ATCC 49175, a genome-scale metabolic model of Granulicatella adiacens ATCC 49175, version 2.01. It holds 11 reactions and 15 genes.
Reactions are grouped by the subsystem they have in other AGORA2 strains.

- L-fucose <-> L-fuculose in the cytoplasm. L-fucose isomerase (EC 5.3.1.25), encoded by g.2710.peg.639.
- ATP + L-fucose -> ADP + L-Fucose 1-phosphate + H+ in the cytoplasm. Fucokinase (EC 2.7.1.52), encoded by g.2710.peg.1005 or g.2710.peg.1602.
- D-Mannose 1-phosphate <-> D-Mannose 6-phosphate in the cytoplasm. Phosphomannomutase (EC 5.4.2.8), encoded by g.2710.peg.895.
- D-Mannose 6-phosphate <-> D-Fructose 6-phosphate in the cytoplasm. Mannose-6-Phosphate Isomerase (EC 5.3.1.8), encoded by g.2710.peg.348 or g.2710.peg.1802.
- D-Fructose 6-phosphate + phosphate -> Acetyl phosphate + D-Erythrose 4-phosphate + H2O in the cytoplasm. D-Fructose-6-phosphate D-erythrose-4-phosphate-lyase (EC 4.1.2.22), encoded by g.2710.peg.1158.
- ATP + L-Rhamnulose -> ADP + H+ + L-Rhamnulose 1-phosphate in the cytoplasm. rhamnulokinase (EC 2.7.1.5), encoded by g.2710.peg.955.
- L-Rhamnulose 1-phosphate <-> Dihydroxyacetone phosphate + (S)-lactaldehyde in the cytoplasm. Rhamnulose-1-phosphate aldolase (EC 4.1.2.19), encoded by g.2710.peg.208 or g.2710.peg.729 or g.2710.peg.1158.
- D-Fructose 1-phosphate <-> Dihydroxyacetone phosphate + D-Glyceraldehyde in the cytoplasm. D-Fructose 1-Phosphate D-Glyceraldehyde-3-Phosphate-Lyase (EC 4.1.2.13), encoded by g.2710.peg.34 or g.2710.peg.483.
- D-glucose <-> D-Fructose in the cytoplasm. xylose isomerase (EC 5.3.1.5), encoded by g.2710.peg.988.
- ATP + D-Fructose -> ADP + D-Fructose 6-phosphate + H+ in the cytoplasm. Hexokinase (D-Fructose:ATP) (EC 2.7.1.1, 2.7.1.4), encoded by g.2710.peg.1548.
- ATP + D-Fructose -> ADP + D-Fructose 1-phosphate + H+ in the cytoplasm. Ketohexokinase (EC 2.7.1.3), encoded by g.2710.peg.610.

Genes: g.2710.peg.1158, g.2710.peg.34, g.2710.peg.483, g.2710.peg.639, g.2710.peg.1005, g.2710.peg.1602, g.2710.peg.1548, g.2710.peg.610, g.2710.peg.348, g.2710.peg.1802, g.2710.peg.895, g.2710.peg.955, g.2710.peg.208, g.2710.peg.729, g.2710.peg.988